Biotin biosynthesis in Rhizocola hellebori

Class: Cofactor biosynthesis. Proteins placed by automatic annotation (unreviewed entries).

Sub-pathway: 7,8-diaminononanoate from 8-amino-7-oxononanoate (SAM route)
Step 1 of 1: adenosylmethionine--8-amino-7-oxononanoate transaminase (EC 2.6.1.62). Genes: bioA (Rhe02_86690, A0A8J3VLF6)
  (8S)-8-amino-7-oxononanoate + S-adenosyl-L-methionine = S-adenosyl-4-methylsulfanyl-2-oxobutanoate + (7R,8S)-7,8-diammoniononanoate [RHEA:16861]

Sub-pathway: biotin from 7,8-diaminononanoate
Step 1 of 2: dethiobiotin synthase (EC 6.3.3.3). Genes: bioD (Rhe02_27890, A0A8J3VG39)
  (7R,8S)-7,8-diammoniononanoate + CO2 + ATP = (4R,5S)-dethiobiotin + ADP + phosphate + 3 H(+) [RHEA:15805]
Step 2 of 2: biotin synthase (EC 2.8.1.6). Genes: bioB (Rhe02_27870, A0A8J3VFP7)
  (4R,5S)-dethiobiotin + (sulfur carrier)-SH + 2 reduced [2Fe-2S]-[ferredoxin] + 2 S-adenosyl-L-methionine = (sulfur carrier)-H + biotin + 2 5'-deoxyadenosine + 2 L-methionine + 2 oxidized [2Fe-2S]-[ferredoxin] [RHEA:22060]
